Target: Kct2
Organism: Mus musculus (translated from human by orthology)
Identifier: Q8K201
Protein name: Keratinocyte-associated transmembrane protein 2

Regulation collected from pathway and interaction resources:
Foxp3 (Forkhead box protein P3) regulates transcription of Kct2 [HTRIdb; PMID 20554955]